PlantSEED subsystem: Pyrimidine de novo biosynthesis

Organism: Arabidopsis thaliana. PlantSEED functional roles with their genes and reactions.

Carbonic anhydrase (EC 4.2.1.1) [plastid, cytosol]
  genes: CA1 (AT3G01500), CA2 (AT5G14740)
  H+ + H2CO3 <=> H2O + CO2
  localisation of AT5G14740: SUBA: GFP cytosol; MS cytosol and plastid; PPDB: plastid, in house experiments; Predotar: plastid and elsewhere; WolfPsort:  cyto: 6, chlo: 3, nucl: 3, mito: 1; Does have signal peptide.
  localisation of AT5G14740: SUBA: GFP cytosol; MS cytosol and plastid; PPDB: plastid, in house experiments; Predotar: plastid and elsewhere; WolfPsort:  cyto: 6, chlo: 3, nucl: 3, mito: 1; Does have signal peptide.
Apyrase, ATP-diphosphatase (EC 3.6.1.5) [cytosol, golgi]
  genes: APY1 (AT3G04080), APY2 (AT5G18280)
  H2O + CDP => Phosphate + CMP + H+
  H2O + TTP => Phosphate + H+ + dTDP
  H2O + CTP => Phosphate + H+ + CDP
  H2O + UTP => Phosphate + UDP + H+
  H2O + UDP => Phosphate + H+ + UMP
  H2O + dTDP => Phosphate + H+ + dTMP
Uridine monophosphate/cytidine monophosphate kinase (EC 2.7.4.14) [cytosol]
  genes: PYR6 (AT5G26667)
  ATP + UMP <=> ADP + UDP
  ATP + CMP <=> ADP + CDP
  localisation of AT5G26667: SUBA: MS inconclusive; PPDB: targetP cytosolic predicted; Predotar and WolfPsort cytosol; No signal peptide. (PMID:9576794 )
Nucleoside diphosphate kinase (EC 2.7.4.6) [cytosol, nucleus, peroxisome, mitochondria, plastid]
  genes: AT4G23895, NDPK1 (AT4G09320), AT4G23900, NDPK2 (AT5G63310), NDPK3 (AT4G11010)
  ATP + dCDP <=> ADP + dCTP
  ATP + dTDP <=> ADP + TTP
  ATP + GDP <=> ADP + GTP
  ATP + dUDP <=> ADP + dUTP
  ATP + CDP <=> ADP + CTP
  ATP + UDP <=> ADP + UTP
  ATP + dADP <=> ADP + dATP
  ATP + dGDP <=> ADP + dGTP
  localisation of AT4G23895: SUBAcon:nucleous; PPDB: targetP: cytoplasm; Predotar: elsewhere; WolfPsort: chlo: 4, nucl: 4, cyto: 3, mito: 3; No signal peptide
  localisation of AT4G09320: SUBA: GFP and MS: cytosol, nucleous and peroxisome; PPDB: curated idem; TargetP cytosol; Predotar: elsewhere; WolfPsort: cyto: 9, chlo: 2, nucl: 2. No signal peptide. According to TMHMM does have minimal intramembrane section
  localisation of AT4G23895: SUBAcon: nucleous; PPDB: targetP: cytoplasm; predotar: elsewhere; WolfPsort: chlo: 4, nucl: 4, cyto: 3, mito: 3; No signal peptide
  localisation of AT4G09320: SUBA: GFP and MS: cytosol, nucleous and peroxisome; PPDB: curated idem; TargetP cytosol; Predotar: elsewhere; WolfPsort: cyto: 9, chlo: 2, nucl: 2. No signal peptide. According to TMHMM does have minimal intramembrane section
5'-nucleotidase (EC 3.1.3.5) [cytosol]
  genes: AT1G72880, AT2G38680, AT4G14930
  H2O + Nicotinamide ribonucleotide <=> Phosphate + N-Ribosylnicotinamide
  H2O + CMP => Phosphate + Cytidine
  H2O + UMP => Phosphate + Uridine
Carbamoyl-phosphate synthase large chain (EC 6.3.5.5) [plastid]
  genes: CARB (AT1G29900)
  H2O + 2 ATP + L-Glutamine + H2CO3 <=> 2 ADP + Phosphate + L-Glutamate + 2 H+ + Carbamoylphosphate
  localisation of AT1G29900: SUBA: MS multiple data plastid; PPDB: plastid, in house experiments. (PMID:21265888)
Carbamoyl-phosphate synthase small chain (EC 6.3.5.5) [plastid]
  genes: CARA (AT3G27740)
  H2O + 2 ATP + L-Glutamine + H2CO3 <=> 2 ADP + Phosphate + L-Glutamate + 2 H+ + Carbamoylphosphate
  localisation of AT3G27740: SUBA: MS multiple data plastid; PPDB: plastid, in house experiments. (PMID:21265888)
Aspartate carbamoyltransferase (EC 2.1.3.2) [plastid]
  genes: PYRB (AT3G20330)
  L-Aspartate + Carbamoylphosphate <=> Phosphate + H+ + N-Carbamoyl-L-aspartate
Dihydroorotase (EC 3.5.2.3) [plastid, cytosol]
  genes: PYR4 (AT4G22930)
  H2O + S-Dihydroorotate <=> H+ + N-Carbamoyl-L-aspartate
  localisation of AT4G22930: SUBA: MS multiple data plastid; PPDB: plastid, in house experiments and TargetP predicted cytosol; Predotar: mito and elsewhere; WolfPsort: chlo: 7, nucl: 3, mito: 2, vacu: 1; A thorough analysis of sequences of this enzyme in Arabidopsis and nine other plants homologs revealed the presence of a targeting peptide and GFP experiments place it in cytosol [PMID:22474184]. There are many results suggesting plastid location, and  targeting peptide is present. Looking at the GFP photos, we could think it is  in both plastid and cytosol. (PMID:12369616; PMID:22474184)
  localisation of AT4G22930: SUBA: MS multiple data plastid; PPDB: plastid, in house experiments and TargetP predicted cytosol; Predotar: mito and elsewhere; WolfPsort: chlo: 7, nucl: 3, mito: 2, vacu: 1; A thorough analysis of sequences of this enzyme in Arabidopsis and nine other plants homologs revealed the presence of a targeting peptide and GFP experiments place it in cytosol [PMID:22474184]. There are many results suggesting plastid location, and  targeting peptide is present. Looking at the GFP photos, we could think it is  in both plastid and cytosol. (PMID:12369616; PMID:22474184)
Orotidine 5'-phosphate decarboxylase (EC 4.1.1.23) [cytosol]
  genes: AT3G54470
  H+ + Orotidylic acid => CO2 + UMP
  localisation of AT3G54470: SUBA: MS results inconclusive; PPDB: targetP cytoplasm; Predotar and WolfPsort: cytosolic; No signal peptide; GFP cytosolic location [ PMID:22474184] (PMID:8041358; PMID:22474184)
Uridine nucleosidase (EC 3.2.2.3) [cytosol]
  genes: URH1 (AT2G36310)
  H2O + Uridine => Uracil + beta-D-Ribofuranose
  localisation of AT2G36310 : PPDB: targetP cytosol; Predotar: elsewhere; WolfPsort: cyto: 5, cysk: 3, chlo: 2, plas: 2, extr: 1; No signal peptide ( )
Uracil phosphoribosyltransferase (EC 2.4.2.9) [plastid]
  genes: UPP (AT3G53900)
  PPi + UMP <=> Uracil + PRPP
Orotate phosphoribosyltransferase (EC 2.4.2.10) [cytosol]
  genes: AT3G54470
  PPi + Orotidylic acid <=> PRPP + Orotate
  localisation of AT3G54470: SUBA: MS results inconclusive; PPDB: targetP cytoplasm; Predotar and WolfPsort: cytosolic; No signal peptide; GFP cytosolic location [ PMID:22474184] (PMID:8041358; PMID:22474184)
Orotate transport [cytosol to mitochondria]
  genes: none assigned
  Orotate [inside] <=> Orotate [outside]
Ribonucleotide reductase of class Ia (aerobic), alpha subunit (EC 1.17.4.1) [cytosol]
  genes: RNR1 (AT2G21790)
  H2O + dUTP + Ox-Thioredoxin <=> UTP + Red-Thioredoxin
  H2O + dCTP + Ox-Thioredoxin <=> CTP + Red-Thioredoxin
  H2O + dADP + Ox-Thioredoxin <=> ADP + Red-Thioredoxin
  H2O + dGDP + Ox-Thioredoxin <=> GDP + Red-Thioredoxin
  H2O + dCDP + Ox-Thioredoxin <=> CDP + Red-Thioredoxin
  H2O + dGTP + Ox-Thioredoxin <=> GTP + Red-Thioredoxin
  H2O + dUDP + Ox-Thioredoxin <=> UDP + Red-Thioredoxin
  H2O + dATP + Ox-Thioredoxin <=> ATP + Red-Thioredoxin
  localisation of AT2G21790: PPDB: targetP cytosol; Predotar: elsewhere; WolfPsort: cyto: 6, chlo: 2, nucl: 2, mito: 2, pero: 2; No signal peptide
  localisation of AT2G21790: PPDB: targetP cytosol; Predotar: elsewhere; WolfPsort: cyto: 6, chlo: 2, nucl: 2, mito: 2, pero: 2; No signal peptide
Ribonucleotide reductase of class Ia (aerobic), beta subunit (EC 1.17.4.1) [cytosol]
  genes: RNR2A (AT3G23580), TSO2 (AT3G27060)
  H2O + dUTP + Ox-Thioredoxin <=> UTP + Red-Thioredoxin
  H2O + dCTP + Ox-Thioredoxin <=> CTP + Red-Thioredoxin
  H2O + dADP + Ox-Thioredoxin <=> ADP + Red-Thioredoxin
  H2O + dGDP + Ox-Thioredoxin <=> GDP + Red-Thioredoxin
  H2O + dCDP + Ox-Thioredoxin <=> CDP + Red-Thioredoxin
  H2O + dGTP + Ox-Thioredoxin <=> GTP + Red-Thioredoxin
  H2O + dUDP + Ox-Thioredoxin <=> UDP + Red-Thioredoxin
  H2O + dATP + Ox-Thioredoxin <=> ATP + Red-Thioredoxin
  localisation of AT3G23580: SUBA: One MS cytosol; PPDB: targetP cytosol; Predotar and WolfPsort: cytosol. Nosignal peptide
  localisation of AT3G27060: PPDB: targetP cytosol; Predotar: elsewhere; WolfPsort : chlo: 3, cyto: 3, plas: 2, extr: 2, nucl: 1, mito: 1, vacu: 1; No signal peptide
  localisation of AT3G23580: SUBA: One MS cytosol; PPDB: targetP cytosol; Predotar and WolfPsort: cytosol. No signal peptide
  localisation of AT3G27060: PPDB: targetP cytosol; Predotar: elsewhere; WolfPsort : chlo: 3, cyto: 3, plas: 2, extr: 2, nucl: 1, mito: 1, vacu: 1; No signal peptide
Deoxycytidine monophosphate deaminase (EC 3.5.4.12) [cytosol]
  genes: AT3G48540
  H2O + H+ + dCMP => NH3 + dUMP
  localisation of AT3G48540 : Predotar: plastid and elsewhere; WolfPsort: chlo: 11, extr: 3; Has signal peptide. ( )
  localisation of AT3G48540 : Predotar: plastid and elsewhere; WolfPsort: chlo: 11, extr: 3; Has signal peptide. ( )
Thymidylate synthase (EC 2.1.1.45) [cytosol]
  genes: THY-2 (AT4G34570), THY-1 (AT2G16370), AT2G21550
  5-10-Methylenetetrahydrofolate + dUMP => dTMP + Dihydrofolate
  localisation of AT2G16370 : SUBA: MS data puts it in cytosol; PPDB: targetP predicition cytosolic
  localisation of AT2G21550: SUBAcon : predicted cytosolic; PPDB: predicted cytosolic by targetP; Remember this is bifunctional protein with thymidilate synthase activity which could be needed in cytoplasm.
  localisation of AT2G16370: SUBA: MS data puts it in cytosol; PPDB: targrtP predicition cytosolic
  localisation of AT2G21550: SUBAcon : predicted cytosolic; PPDB: predicted cytosolic by targetP; Remember this is bifunctional protein with thymidilate synthase activity which could be needed in cytoplasm.
Thymidylate kinase (EC 2.7.4.9) [mitochondria, cytosol]
  genes: ZEU1 (AT5G59440)
  ATP + dTMP <=> ADP + dTDP
CTP synthase (EC 6.3.4.2) [cytosol]
  genes: AT2G34890, emb2742 (AT3G12670), AT1G30820, AT4G20320, AT4G02120
  H2O + ATP + L-Glutamine + UTP <=> ADP + Phosphate + L-Glutamate + CTP + 2 H+
  localisation of AT1G30820: SUBAcon: plasma membrane and golgi; PPDB: targetP secreted class; Predotar: elsewhere; WolfPsort: chlo: 3, vacu: 3, nucl: 2, cyto: 2, E.R.: 2, mito: 1; No signal peptide; Literature: Cytosolic [PMID:22934643] 
  localisation of AT2G34890: SUBAcon: plasma membrane and golgi; PPDB: targetP secreted class; Predotar: elsewhere; WolfPsort:  chlo: 6, vacu: 3, nucl: 2, cyto: 2;  No signal peptide. Analysis of absence of targeting peptide in all homologs of CTP synthase suggests cytosolic location.
  localisation of AT3G12670: SUBA: One result MS cytosol; PPDB: TargetP secreted; Predotar: elsewhere; WolfPsort: chlo: 9, vacu: 2, nucl: 1, cyto: 1; No signal peptide. Analysis of absence of targeting peptide in all homologs of CTP synthase suggests cytosolic location.
  localisation of AT4G02120: SUBAcon: plasma membrane and endoplasmic reticulum; PPDB: targetP: secreted; Predotar: elsewhere; WolfPsort:  chlo: 6, extr: 2, vacu: 2, nucl: 1, cyto: 1, plas: 1; No signal peptide. Analysis of absence of targeting peptide in all homologs of CTP synthase suggests cytosolic location.
Deoxyuridine 5'-triphosphate nucleotidohydrolase (EC 3.6.1.23) [cytosol]
  genes: DUT1 (AT3G46940)
  H2O + dUTP => PPi + H+ + dUMP
  localisation of AT3G46940 : SUBA: MS cytosol and plastid; PPDB: targetP cytosol; Predotar: elsewhere; WolfPsort: cyto: 6, nucl: 4, mito: 3; No signal peptide
Dihydroorotate dehydrogenase [quinone] (EC 1.3.5.2) [mitochondria]
  genes: PYRD (AT5G23300)
  S-Dihydroorotate + Ubiquinone-8 => Orotate + Ubiquinol-8
Dihydroorotate transport [cytosol to plastid, cytosol to mitochondria]
  genes: none assigned
  S-Dihydroorotate [inside] <=> S-Dihydroorotate [outside]

Class: Energy; Nucleic acids

MetaCyc pathways covered: UMP biosynthesis I